UDP-alpha-D-xylose biosynthesis in Streptomyces davaonensis JCM 4913

Class: Nucleotide-sugar biosynthesis. Proteins placed by automatic annotation (unreviewed entries).

Other members. Genes: BN159_0692 (K4QSQ7)
